L-threonine biosynthesis in Lophiostoma macrostomum CBS 122681

Class: Amino-acid biosynthesis. Proteins placed by automatic annotation (unreviewed entries).

Sub-pathway: L-threonine from L-aspartate
Step 2 of 5: aspartate-semialdehyde dehydrogenase (EC 1.2.1.11). Genes: K491DRAFT_694248 (A0A6A6T2M8)
  L-aspartate 4-semialdehyde + phosphate + NADP(+) = 4-phospho-L-aspartate + NADPH + H(+) [RHEA:24284]
Step 3 of 5: homoserine dehydrogenase (EC 1.1.1.3). Genes: K491DRAFT_598097 (A0A6A6T783)
  L-homoserine + NADP(+) = L-aspartate 4-semialdehyde + NADPH + H(+) [RHEA:15761]
Step 4 of 5: homoserine kinase (EC 2.7.1.39). Genes: K491DRAFT_764629 (A0A6A6TSW6)
  L-homoserine + ATP = O-phospho-L-homoserine + ADP + H(+) [RHEA:13985]

Not placed at a step:
Other members. Genes: K491DRAFT_647666 (A0A6A6TMN8)
